# Vesicle trafficking > Golgi-ER retrograde trafficking > vesicle tethering > COG tethering complex > component COG8

Organism: Marchantia polymorpha
Source: MapMan bin assignment (PLAZA 5.0)

Genes assigned to this bin (1):
- Mapoly0087s0038

Identifier: 22.2.3.1.8
Parent bin: Vesicle trafficking > Golgi-ER retrograde trafficking > vesicle tethering > COG tethering complex
